Lipoprotein biosynthesis (diacylglyceryl transfer) in Limimaricola cinnabarinus LL-001

Class: Protein modification. Proteins placed by automatic annotation (unreviewed entries).

Member: phosphatidylglycerol--prolipoprotein diacylglyceryl transferase (EC 2.5.1.145). Genes: lgt (MBELCI_0550, U3AI69)
  L-cysteinyl-[prolipoprotein] + a 1,2-diacyl-sn-glycero-3-phospho-(1'-sn-glycerol) = an S-1,2-diacyl-sn-glyceryl-L-cysteinyl-[prolipoprotein] + sn-glycerol 1-phosphate + H(+) [RHEA:56712]
